Organism: Fusarium albosuccineum. Proteins placed by automatic annotation (unreviewed entries).

Sub-pathway: L-alpha-aminoadipate from 2-oxoglutarate
Step 1 of 5: homocitrate synthase (EC 2.3.3.14). Genes: FALBO_8390 (A0A8H4L9K8)
  acetyl-CoA + 2-oxoglutarate + H2O = (2R)-homocitrate + CoA + H(+) [RHEA:12929]
Step 3 of 5: homoaconitate hydratase (EC 4.2.1.36). Genes: FALBO_3972 (A0A8H4LGC8), FALBO_11616 (A0A8H4P710)
  (2R,3S)-homoisocitrate = cis-homoaconitate + H2O [RHEA:15485]

Sub-pathway: L-lysine from L-alpha-aminoadipate (fungal route)
Step 1 of 3: L-aminoadipate-semialdehyde dehydrogenase (EC 1.2.1.31); L-2-aminoadipate reductase (EC 1.2.1.95). Genes: FALBO_1510 (A0A8H4LMS0)
  (S)-2-amino-6-oxohexanoate + NAD(+) + H2O = L-2-aminoadipate + NADH + 2 H(+) [RHEA:12308]
  (S)-2-amino-6-oxohexanoate + AMP + diphosphate + NADP(+) = L-2-aminoadipate + NADPH + ATP + H(+) [RHEA:46936]
  (S)-2-amino-6-oxohexanoate + NADP(+) + H2O = L-2-aminoadipate + NADPH + 2 H(+) [RHEA:12304]
Step 3 of 3: saccharopine dehydrogenase (NAD(+), L-lysine-forming) (EC 1.5.1.7). Genes: FALBO_7015 (A0A8H4PJW3)
  L-saccharopine + NAD(+) + H2O = L-lysine + 2-oxoglutarate + NADH + H(+) [RHEA:12440]

Pathway: L-lysine biosynthesis via AAA pathway (amino-acid biosynthesis) in Fusarium albosuccineum.
